Organism: Saccharum spontaneum
Source: MapMan bin assignment (PLAZA 5.0)

Genes assigned to this bin (286):
Sspon.05G0010450-3C, Sspon.05G0010480-1A, Sspon.05G0003070-2B, Sspon.02G0038100-1B, Sspon.04G0008650-1P, Sspon.05G0003070-3C, Sspon.06G0017960-1A, Sspon.04G0008650-3P, Sspon.05G0035670-1C, Sspon.08G0005010-2C, Sspon.08G0024660-1C, Sspon.02G0046400-1C, Sspon.05G0010450-1P, Sspon.08G0007680-1A, Sspon.08G0020580-1B, Sspon.05G0006590-1P, Sspon.05G0006650-1A, Sspon.03G0011230-2C, Sspon.05G0006610-1A, Sspon.04G0036100-1D, Sspon.06G0028910-2D, Sspon.04G0007450-3C, Sspon.02G0000800-1A, Sspon.06G0026650-3D, Sspon.02G0018040-3D,
Sspon.06G0017930-3D, Sspon.03G0040840-2D, Sspon.01G0051310-1T, Sspon.07G0006510-1A, Sspon.01G0015820-3C, Sspon.06G0018070-3D, Sspon.04G0000600-3D, Sspon.06G0017970-3C, Sspon.06G0017950-1A, Sspon.06G0017940-3C, Sspon.05G0007390-1A, Sspon.07G0009770-1A, Sspon.03G0045300-1D, Sspon.05G0024330-1B, Sspon.08G0003750-1P, Sspon.05G0006470-4D, Sspon.08G0022550-2C, Sspon.06G0022980-1B, Sspon.03G0011230-1P, Sspon.05G0014560-2B, Sspon.02G0026610-3C, Sspon.06G0010920-3D, Sspon.06G0027840-3D, Sspon.07G0002050-1A, Sspon.07G0023320-3D,
Sspon.05G0003070-1A, Sspon.01G0015820-4D, Sspon.05G0006630-2B, Sspon.05G0010450-1T, Sspon.06G0017960-2D, Sspon.02G0015100-1T, Sspon.02G0012860-2B, Sspon.06G0017930-2B, Sspon.06G0026650-2C, Sspon.05G0006590-3C, Sspon.06G0026700-1B, Sspon.04G0008650-2B, Sspon.06G0031690-1C, Sspon.06G0017930-1P, Sspon.01G0015820-1A, Sspon.02G0025580-3C, Sspon.06G0010920-1A, Sspon.03G0010040-4D, Sspon.06G0010920-1P, Sspon.07G0006510-2B, Sspon.02G0025580-2B, Sspon.07G0009770-2B, Sspon.07G0035040-1C, Sspon.06G0014260-1A, Sspon.07G0009770-1T,
Sspon.05G0002520-1P, Sspon.06G0017930-3P, Sspon.05G0006640-1A, Sspon.06G0013560-2C, Sspon.06G0018080-1A, Sspon.06G0028910-2P, Sspon.02G0025640-1P, Sspon.05G0018760-2B, Sspon.03G0040840-1C, Sspon.02G0025580-1A, Sspon.05G0014560-1P, Sspon.05G0014550-2B, Sspon.04G0024170-2D, Sspon.05G0010470-1T, Sspon.02G0018040-2C, Sspon.02G0058480-1D, Sspon.05G0006470-1P, Sspon.02G0049880-1C, Sspon.03G0022730-2B, Sspon.05G0006470-1A, Sspon.04G0024150-2C, Sspon.03G0032440-1B, Sspon.03G0032440-3D, Sspon.03G0007410-2D, Sspon.07G0021470-2C,
Sspon.02G0048450-2D, Sspon.05G0018530-1T, Sspon.06G0035640-1D, Sspon.03G0010040-1A, Sspon.07G0006530-2B, Sspon.02G0025580-1T, Sspon.05G0014550-1A, Sspon.04G0036070-1D, Sspon.05G0010490-2C, Sspon.01G0041680-3D, Sspon.01G0051090-1P, Sspon.06G0017970-2B, Sspon.08G0020550-1B, Sspon.05G0010490-1T, Sspon.04G0008650-1A, Sspon.04G0008650-2P, Sspon.05G0024330-2C, Sspon.06G0026650-1B, Sspon.06G0014270-1A, Sspon.04G0007450-1A, Sspon.01G0018330-4D, Sspon.07G0009770-3C, Sspon.05G0010450-2T, Sspon.05G0014560-1A, Sspon.02G0018040-1A,
Sspon.08G0022550-1B, Sspon.03G0039120-1C, Sspon.06G0017950-2C, Sspon.04G0024170-1B, Sspon.02G0015100-3D, Sspon.02G0012860-1A, Sspon.08G0020560-1B, Sspon.06G0033280-1D, Sspon.01G0057170-1D, Sspon.06G0031660-1C, Sspon.08G0020550-3D, Sspon.03G0010040-2P, Sspon.01G0053120-1C, Sspon.01G0041680-2C, Sspon.06G0014260-2C, Sspon.05G0018530-1A, Sspon.04G0031520-1C, Sspon.02G0056040-1D, Sspon.06G0010920-2P, Sspon.04G0000600-2B, Sspon.05G0037240-1D, Sspon.02G0000800-2B, Sspon.04G0000610-1A, Sspon.01G0018330-1P, Sspon.02G0049870-1C,
Sspon.05G0010450-4D, Sspon.04G0000600-1A, Sspon.05G0010490-1A, Sspon.03G0032470-2C, Sspon.06G0023600-1B, Sspon.02G0025640-1A, Sspon.06G0017980-2B, Sspon.05G0007390-2B, Sspon.03G0027630-2C, Sspon.06G0017930-1A, Sspon.05G0010450-1A, Sspon.06G0022980-3D, Sspon.06G0018000-1A, Sspon.01G0004700-1A, Sspon.05G0002520-2C, Sspon.06G0022200-3D, Sspon.08G0005010-1A, Sspon.04G0000600-1P, Sspon.06G0017940-1A, Sspon.04G0024190-2D, Sspon.06G0010920-2B, Sspon.06G0010160-1A, Sspon.06G0022980-2C, Sspon.05G0010450-2B, Sspon.04G0035670-1D,
Sspon.04G0008650-3D, Sspon.07G0021470-1B, Sspon.01G0011610-2B, Sspon.06G0018080-3D, Sspon.01G0049950-1B, Sspon.04G0000620-1P, Sspon.06G0018030-2B, Sspon.01G0011910-2B, Sspon.05G0018760-1A, Sspon.05G0006590-2B, Sspon.06G0017930-2P, Sspon.01G0047290-1B, Sspon.01G0018020-2C, Sspon.08G0016550-1A, Sspon.01G0041680-1B, Sspon.04G0024160-1B, Sspon.05G0014560-3C, Sspon.07G0023130-1B, Sspon.08G0016550-2D, Sspon.05G0010470-3D, Sspon.06G0018060-1P, Sspon.03G0010040-3P, Sspon.01G0015820-2B, Sspon.01G0004700-2B, Sspon.06G0022990-1B,
Sspon.06G0013560-1A, Sspon.08G0020550-2C, Sspon.05G0014550-3C, Sspon.05G0010480-2C, Sspon.06G0018060-2P, Sspon.06G0026610-1B, Sspon.05G0002520-1A, Sspon.05G0018530-2D, Sspon.02G0025580-4D, Sspon.06G0026680-1B, Sspon.06G0026750-2C, Sspon.01G0018330-2B, Sspon.06G0027840-1B, Sspon.02G0000800-3C, Sspon.08G0010410-1A, Sspon.06G0028910-1P, Sspon.06G0026730-1B, Sspon.08G0029860-1D, Sspon.06G0026740-1B, Sspon.05G0012000-2C, Sspon.05G0006630-1A, Sspon.06G0017970-1A, Sspon.08G0020560-2D, Sspon.01G0020930-3D, Sspon.05G0002520-3D,
Sspon.06G0018060-2D, Sspon.05G0012000-1A, Sspon.06G0023600-2D, Sspon.04G0000620-2D, Sspon.02G0000800-4D, Sspon.06G0022200-2C, Sspon.06G0026700-2C, Sspon.05G0014550-4D, Sspon.03G0010040-1P, Sspon.08G0010420-3D, Sspon.06G0022200-1B, Sspon.02G0043260-1B, Sspon.01G0018330-3C, Sspon.07G0002050-2C, Sspon.07G0006510-4D, Sspon.07G0033030-1C, Sspon.02G0010190-3D, Sspon.06G0027840-2C, Sspon.06G0002960-1A, Sspon.02G0025640-2B, Sspon.05G0003070-4D, Sspon.02G0047140-1C, Sspon.03G0032470-3D, Sspon.06G0017930-4P, Sspon.06G0018010-1A,
Sspon.05G0006470-2B, Sspon.05G0002970-2D, Sspon.02G0015100-2B, Sspon.04G0000610-1P, Sspon.07G0006540-1A, Sspon.07G0023320-1B, Sspon.08G0016550-1P, Sspon.06G0018010-2D, Sspon.02G0026610-1A, Sspon.08G0016550-2P, Sspon.07G0023130-2D, Sspon.03G0036650-1B, Sspon.03G0010040-3C, Sspon.08G0022550-3D, Sspon.06G0013560-3D, Sspon.01G0004700-3D, Sspon.07G0006510-3C, Sspon.03G0003590-3P, Sspon.02G0048450-1C, Sspon.02G0025610-1A, Sspon.02G0049870-2D, Sspon.06G0018020-1A, Sspon.08G0010420-2B, Sspon.03G0010040-2B, Sspon.02G0051070-1C,
Sspon.01G0018330-1A, Sspon.01G0041530-2D, Sspon.05G0006590-1A, Sspon.06G0027840-1T, Sspon.01G0018020-1A, Sspon.04G0000620-1A, Sspon.06G0018030-3D, Sspon.02G0003070-2B, Sspon.04G0031520-2D, Sspon.05G0006470-3C, Sspon.05G0010470-2C

MapMan bin: Enzyme classification > EC_1 oxidoreductases > EC_1.1 oxidoreductase acting on CH-OH group of donor
Identifier: 50.1.1
Parent bin: Enzyme classification > EC_1 oxidoreductases
